NP+001005762
Organism: Rattus norvegicus (translated from human by orthology)
Identifier: NP_001005762

Regulation collected from pathway and interaction resources:
1. Phosphorylation at Ser593 by Mapk1 [HPRD, PhosphoSite, SIGNOR, dbPTM, phosphoELM; PMID 15184391, 15302935, 16964243, 18187866, 18669648, 18691976, 19369195, 19413330, 19690332]; Mapk3 [PhosphoSite]